Nicotinate and nicotinamide metabolism in Methanocaldococcus fervens AG86
Subsystem of KBase model GCF_000023985.1, a genome-scale metabolic model of Methanocaldococcus fervens AG86. It holds 10 reactions and 6 genes.
The model file names no subsystems; reactions are grouped by the subsystem or pathway that their identifiers have in BiGG, VMH, KEGG or MetaCyc, so a group may be only a fragment of its pathway.

1. L-aspartate:NAD+ oxidoreductase (deaminating), EC 1.4.1.21
   NAD + L-Aspartate → NADH + 2 H+ + Iminoaspartate  (cytosol)
   Genes: MEFER_RS00305

2. glycerone phosphate:iminosuccinate alkyltransferase (cyclizing), EC 2.5.1.72
   Glycerone-phosphate + Iminoaspartate → 2 H2O + Phosphate + Quinolinate  (cytosol)
   Genes: nadA [MEFER_RS06665]

3. Nicotinate-nucleotide:pyrophosphate phosphoribosyltransferase (carboxylating), EC 2.4.2.19
   H+ + PRPP + Quinolinate → CO2 + PPi + Nicotinate ribonucleotide  (cytosol)
   Genes: nadC [MEFER_RS03620]

4. Nicotinamide-D-ribonucleotide amidohydrolase, EC 3.5.1.42
   NH3 + Nicotinate ribonucleotide → H2O + Nicotinamide ribonucleotide  (cytosol)

5. ATP:nicotinamide-nucleotide adenylyltransferase, EC 2.7.7.1, 2.7.7.18
   ATP + Nicotinamide ribonucleotide ⇌ NAD + PPi  (cytosol)
   Genes: MEFER_RS03960

6. L-aspartate:NADP+ oxidoreductase (deaminating), EC 1.4.1.21
   NADP + L-Aspartate → NADPH + 2 H+ + Iminoaspartate  (cytosol)
   Genes: MEFER_RS00305

7. ATP:NAD+ 2'-phosphotransferase, EC 2.7.1.23
   ATP + NAD ⇌ NADP + ADP + H+  (cytosol)
   Genes: MEFER_RS00315

8. deamido-NAD+:ammonia ligase (AMP-forming), EC 6.3.1.5, 6.3.5.1
   ATP + NH3 + Deamido-NAD → NAD + PPi + AMP + 2 H+  (cytosol)
   Genes: MEFER_RS03340

9. Nicotinamide amidohydrolase, EC 3.5.1.19, 3.5.1.4
   NH3 + Niacin → H2O + Nicotinamide  (cytosol)

10. Nicotinamide D-ribonucleotide phosphoribohydrolase, EC 3.2.2.14, 3.2.2.6
   H+ + ribose-5-phosphate + Nicotinamide → H2O + Nicotinamide ribonucleotide  (cytosol)